DTTP biosynthesis in Streptomyces nodosus

Class: Pyrimidine metabolism. Proteins placed by automatic annotation (unreviewed entries).

Member: thymidylate synthase (FAD) (EC 2.1.1.148). Genes: thyX (SNOD_24415, A0A0B5DRY4)
  dUMP + (6R)-5,10-methylene-5,6,7,8-tetrahydrofolate + NADPH + H(+) = dTMP + (6S)-5,6,7,8-tetrahydrofolate + NADP(+) [RHEA:29043]
